TRNA-queuosine biosynthesis in Aliiroseovarius halocynthiae

Class: tRNA modification. Proteins placed by automatic annotation (unreviewed entries).

Member: tRNA-guanosine(34) preQ1 transglycosylase (EC 2.4.2.29). Genes: tgt (FIL88_08210, A0A545SS94)
  7-aminomethyl-7-carbaguanine + guanosine(34) in tRNA = 7-aminomethyl-7-carbaguanosine(34) in tRNA + guanine [RHEA:24104]
Member: S-adenosylmethionine:tRNA ribosyltransferase-isomerase (EC 2.4.99.17). Genes: queA (FIL88_07340, A0A545SWM8)
  7-aminomethyl-7-carbaguanosine(34) in tRNA + S-adenosyl-L-methionine = epoxyqueuosine(34) in tRNA + adenine + L-methionine + 2 H(+) [RHEA:32155]
